Organism: Candidatus Ishikawaella capsulata Mpkobe. Proteins placed by automatic annotation (unreviewed entries).

Sub-pathway: acetyl-CoA from acetate
Step 1 of 2: acetate kinase (EC 2.7.2.1). Genes: ackA (ICMP_047, C5WC57)
  acetate + ATP = acetyl phosphate + ADP [RHEA:11352]
Step 2 of 2: phosphate acetyltransferase (EC 2.3.1.8). Genes: pta (ICMP_046, C5WC56)
  acetyl-CoA + phosphate = acetyl phosphate + CoA [RHEA:19521]

Pathway: acetyl-CoA biosynthesis (metabolic intermediate biosynthesis) in Candidatus Ishikawaella capsulata Mpkobe.
